Purine synthesis in Bacteroides caecimuris I48
Subsystem of AGORA2 Bacteroides caecimuris I48, a genome-scale metabolic model of Bacteroides caecimuris I48, version 2.01. It holds 12 reactions and 12 genes.

reaction | equation | compartment | EC | gene rule | PMID
ADSL1r: adenylsuccinate lyase | N6-(1,2-Dicarboxyethyl)-AMP ⇌ AMP + Fumarate | cytosol | 4.3.2.2 | ADH74_RS19350 | -
ADSL2r: adenylosuccinate lyase | (S)-2-[5-Amino-1-(5-phospho-D-ribosyl)imidazole-4-carboxamido]succinate ⇌ 5-Amino-1-(5-Phospho-D-ribosyl)imidazole-4-carboxamide + Fumarate | cytosol | 4.3.2.2 | ADH74_RS19350 | -
AICART: Phosphoribosylaminoimidazolecarboxamide Formyltransferase | 10-Formyltetrahydrofolate + 5-Amino-1-(5-Phospho-D-ribosyl)imidazole-4-carboxamide ⇌ 5-Formamido-1-(5-phospho-D-ribosyl)imidazole-4-carboxamide + 5,6,7,8-Tetrahydrofolate | cytosol | 2.1.2.3 | (ADH74_RS17250 or ADH74_RS13025) and (ADH74_RS13025 or ADH74_RS17250) | -
IMPC: IMP Cyclohydrolase | H2O + IMP ⇌ 5-Formamido-1-(5-phospho-D-ribosyl)imidazole-4-carboxamide | cytosol | 2.1.2.3, 3.5.4.10 | (ADH74_RS13025 or ADH74_RS17250) and (ADH74_RS17250 or ADH74_RS13025) | -
GLUPRT: Glutamine Phosphoribosyldiphosphate Amidotransferase | L-glutamine + H2O + 5-Phospho-alpha-D-ribose 1-diphosphate → L-glutamate + Diphosphate + 5-Phospho-beta-D-ribosylamine | cytosol | 2.4.2.14 | ADH74_RS17115 or ADH74_RS03960 | -
PRAGS: phosphoribosylglycinamide synthetase | ATP + Glycine + 5-Phospho-beta-D-ribosylamine → ADP + N1-(5-Phospho-D-ribosyl)glycinamide + H+ + phosphate | cytosol | 6.3.4.13 | ADH74_RS13275 | -
GARFTi: phosphoribosylglycinamide formyltransferase, irreversible | 10-Formyltetrahydrofolate + N1-(5-Phospho-D-ribosyl)glycinamide → N2-Formyl-N1-(5-phospho-D-ribosyl)glycinamide + H+ + 5,6,7,8-Tetrahydrofolate | cytosol | 2.1.2.2 | ADH74_RS13880 | -
PRFGS: Phosphoribosylformylglycinamidine Synthase | ATP + N2-Formyl-N1-(5-phospho-D-ribosyl)glycinamide + L-glutamine + H2O → ADP + 2-(Formamido)-N1-(5-phospho-D-ribosyl)acetamidine + L-glutamate + H+ + phosphate | cytosol | 6.3.5.3 | ADH74_RS06780 and unknown gene and ADH74_RS06780 | -
PRAIS: phosphoribosylaminoimidazole synthase | ATP + 2-(Formamido)-N1-(5-phospho-D-ribosyl)acetamidine → ADP + 5-amino-1-(5-phospho-D-ribosyl)imidazole + 2 H+ + phosphate | cytosol | 6.3.3.1 | ADH74_RS05795 | -
AIRC4: Phosphoribosylaminoimidazole carboxylase | 5-amino-1-(5-phospho-D-ribosyl)imidazole + ATP + Bicarbonate → 5-amino-1-(5-phospho-D-ribosyl)imidazole-4-carboxylate + ADP + H+ + phosphate | cytosol | 4.1.1.21 | unknown gene and ADH74_RS15320 | -
PRASCSi: phosphoribosylaminoimidazolesuccinocarboxamide synthase | 5-amino-1-(5-phospho-D-ribosyl)imidazole-4-carboxylate + L-aspartate + ATP → (S)-2-[5-Amino-1-(5-phospho-D-ribosyl)imidazole-4-carboxamido]succinate + ADP + H+ + phosphate | cytosol | 6.3.2.6 | ADH74_RS05765 | -
GART: GAR transformylase-T | ATP + Formate + N1-(5-Phospho-D-ribosyl)glycinamide → ADP + N2-Formyl-N1-(5-phospho-D-ribosyl)glycinamide + H+ + phosphate | cytosol | 2.1.2.- | ADH74_RS16345 | -

Genes: ADH74_RS19350, ADH74_RS17250, ADH74_RS13025, ADH74_RS15320, ADH74_RS13880, ADH74_RS16345, ADH74_RS17115, ADH74_RS03960, ADH74_RS13275, ADH74_RS05795, ADH74_RS05765, ADH74_RS06780